EMBL GEMs Actinomadura rubrobrunea NBRC 15275: Alanine and Aspartate Metabolism
Organism: Actinomadura rubrobrunea NBRC 15275
6 reactions and 11 genes.
The model file names no subsystems; reactions are grouped by the subsystem or pathway that their identifiers have in BiGG, VMH, KEGG or MetaCyc, so a group may be only a fragment of its pathway.

reaction | equation | compartment | EC | gene rule | PMID
ALAR: Alanine racemase | L-Alanine <-> D-Alanine | cytosol | 5.1.1.1 | WP_083951255.1 | -
ALATA_L: L-alanine transaminase | 2-Oxoglutarate + L-Alanine <-> L-Glutamate + Pyruvate | cytosol | 2.6.1.2 | WP_067908153.1 or WP_067915724.1 or WP_083951627.1 | -
ASPTA: Aspartate transaminase | 2-Oxoglutarate + L-Aspartate <-> L-Glutamate + Oxaloacetate | cytosol | 2.6.1.1 | WP_067906611.1 or WP_067908153.1 or WP_067908232.1 or WP_067913327.1 or WP_083952270.1 | -
ASNN: L-asparaginase | L-Asparagine + H2O -> L-Aspartate + Ammonium | cytosol | 3.5.1.38 | WP_067917514.1 or WP_083951952.1 | -
ASPO1: L-aspartate oxidase | L-Aspartate + H2O + O2 -> Hydrogen peroxide + Ammonium + Oxaloacetate | cytosol | 1.4.3.2 | WP_067913536.1 | -
ASNNpp: L-asparaginase | L-Asparagine + H2O -> L-Aspartate + Ammonium | periplasm | 3.5.1.38 | - | -